Peptidyl-diphthamide biosynthesis in Plectosphaerella cucumerina

Class: Protein modification. Proteins placed by automatic annotation (unreviewed entries).

Member: 2-(3-amino-3-carboxypropyl)histidine synthase (EC 2.5.1.108). Genes: B0T11DRAFT_304497 (A0A8K0TMC8)
  L-histidyl-[translation elongation factor 2] + S-adenosyl-L-methionine = 2-[(3S)-amino-3-carboxypropyl]-L-histidyl-[translation elongation factor 2] + S-methyl-5'-thioadenosine + H(+) [RHEA:36783]
Member: diphthine methyl ester synthase (EC 2.1.1.314). Genes: B0T11DRAFT_118473 (A0A8K0X0S4)
  2-[(3S)-amino-3-carboxypropyl]-L-histidyl-[translation elongation factor 2] + 4 S-adenosyl-L-methionine = diphthine methyl ester-[translation elongation factor 2] + 4 S-adenosyl-L-homocysteine + 3 H(+) [RHEA:42652]
Member. Genes: B0T11DRAFT_141670 (A0A8K0WXT2)
  2 [3Fe-4S](0)-[protein] + 2 Fe(2+)-[Dph3] + NADH = 2 [4Fe-4S](1+)-[protein] + 2 [Dph3] + NAD(+) + H(+) [RHEA:71239]
  [3Fe-4S](1+)-[protein] + Fe(2+)-[Dph3] = [3Fe-4S](0)-[protein] + Fe(3+)-[Dph3] [RHEA:71235]
Other members. Genes: B0T11DRAFT_357314 (A0A8K0X006)
